Aureimonas phyllosphaerae Leaf1
===============================

Carbohydrate-active enzymes of this genome, by CAZy family (locus or protein name [GenBank protein]).
Taxonomy ID: 1166078
Lineage: cellular organisms; Bacteria; Pseudomonadati; Pseudomonadota; Alphaproteobacteria; Hyphomicrobiales; Aurantimonadaceae; Aureimonas
Glycoside Hydrolases (GH) in 35 proteins; GlycosylTransferases (GT) in 50 proteins; Polysaccharide Lyases (PL) in 2 proteins; Carbohydrate Esterases (CE) in 3 proteins; Carbohydrate-Binding Modules (CBM) in 6 proteins

GH3 (1): ACLNGM_13695 (NagZ) [XOU32326.1]
GH8 (1): ACLNGM_05985 [XOU35030.1]
GH10 (1): ACLNGM_08380 [XOU35467.1]
GH13 (5): ACLNGM_05325 [XOU34904.1]; ACLNGM_04890 (TreS) [XOU34822.1]; ACLNGM_08870 [XOU35561.1]; ACLNGM_17585 [XOU36098.1]; ACLNGM_08920 (TreY) [XOU35571.1]
GH15 (2): ACLNGM_07710 [XOU35345.1]; ACLNGM_21055 [XOU33671.1]
GH23 (5): ACLNGM_08975 [XOU35582.1]; ACLNGM_04360 [XOU34721.1]; ACLNGM_18960 [XOU33287.1]; ACLNGM_04770 [XOU34798.1]; ACLNGM_18010 [XOU33112.1]
GH24 (2): ACLNGM_15205 [XOU32608.1]; ACLNGM_10180 [XOU35809.1]
GH25 (2): ACLNGM_13325 [XOU32256.1]; ACLNGM_18980 [XOU33291.1]
GH39 (1): ACLNGM_02420 [XOU34365.1]
GH77 (1): ACLNGM_08915 (MalQ) [XOU35570.1]
GH102 (1): ACLNGM_03600 [XOU34576.1]
GH103 (4): ACLNGM_21235 [XOU33705.1]; ACLNGM_21285 [XOU33714.1]; ACLNGM_20775 [XOU33620.1]; ACLNGM_18985 [XOU33292.1]
GH106 (1): ACLNGM_00985 [XOU34106.1]
GH186 (2): ACLNGM_07615 [XOU35326.1]; ACLNGM_03660 [XOU34587.1]
GHnc (2): ACLNGM_07975 [XOU35392.1]; ACLNGM_13865 [XOU32358.1]
GT1 (3): ACLNGM_01710 [XOU34242.1]; ACLNGM_20035 [XOU33484.1]; ACLNGM_20050 [XOU33487.1]
GT2 (8): ACLNGM_03910 [XOU34634.1]; ACLNGM_05305 [XOU34900.1]; ACLNGM_05975 (BcsA) [XOU35028.1]; ACLNGM_12460 [XOU36047.1]; ACLNGM_18810 [XOU33260.1]; ACLNGM_01325 [XOU34169.1]; ACLNGM_08355 [XOU35463.1]; ACLNGM_04870 (MdoH) [XOU34818.1]
GT4 (20): ACLNGM_02430 [XOU34367.1]; ACLNGM_03945 [XOU34641.1]; ACLNGM_10900 [XOU35943.1]; ACLNGM_02415 [XOU34364.1]; ACLNGM_21300 [XOU33717.1]; ACLNGM_11170 [XOU31860.1]; ACLNGM_20055 [XOU33488.1]; ACLNGM_06060 [XOU35042.1]; ACLNGM_06115 [XOU35053.1]; ACLNGM_20040 [XOU33485.1]; ACLNGM_02450 [XOU34371.1]; ACLNGM_06030 (fragment) [XOU35994.1]; ACLNGM_04070 [XOU34666.1]; ACLNGM_06110 [XOU35052.1]; ACLNGM_17780 [XOU33067.1]; ACLNGM_16880 [XOU32904.1]; ACLNGM_03965 (fragment) [XOU34645.1]; ACLNGM_02530 (fragment) [XOU36172.1]; ACLNGM_04075 [XOU34667.1]; ACLNGM_04080 [XOU34668.1]
GT5 (1): ACLNGM_01800 (GlgA) [XOU34259.1]
GT19 (1): ACLNGM_16200 (LpxB) [XOU32777.1]
GT20 (1): ACLNGM_11475 [XOU31917.1]
GT25 (2): ACLNGM_13560 (fragment) [XOU32302.1]; ACLNGM_10890 [XOU35941.1]
GT26 (1): ACLNGM_08365 [XOU35465.1]
GT28 (1): ACLNGM_18905 (MurG) [XOU33278.1]
GT30 (1): ACLNGM_01835 [XOU34265.1]
GT32 (1): ACLNGM_03920 [XOU34636.1]
GT35 (1): ACLNGM_01790 [XOU34257.1]
GT51 (4): ACLNGM_18260 [XOU36105.1]; ACLNGM_09000 (MtgA) [XOU35586.1]; ACLNGM_06970 [XOU35203.1]; ACLNGM_15680 [XOU32694.1]
GT119 (1): ACLNGM_18910 (FtsW) [XOU33279.1]
GTnc (4): ACLNGM_02540 [XOU34388.1]; ACLNGM_04065 [XOU34665.1]; ACLNGM_17750 [XOU33061.1]; ACLNGM_04055 [XOU34663.1]
PL1 (1): ACLNGM_06080 [XOU35046.1]
PL10 (1): ACLNGM_06075 [XOU35045.1]
CE4 (1): ACLNGM_08810 (PuuE) [XOU35550.1]
CE9 (1): ACLNGM_03115 (NagA) [XOU34490.1]
CE11 (1): ACLNGM_18850 (LpxC) [XOU33267.1]
CBM48+GH13 (4): ACLNGM_08880 (GlgB) [XOU35563.1]; ACLNGM_08910 (TreZ) [XOU35569.1]; ACLNGM_01815 (GlgX) [XOU34261.1]; ACLNGM_01610 (GlgX) [XOU36164.1]
CBM50 (2): ACLNGM_13735 [XOU32334.1]; ACLNGM_13920 [XOU32368.1]